L-proline biosynthesis in Callorhinus ursinus

Class: Amino-acid biosynthesis. Proteins placed by automatic annotation (unreviewed entries).

Sub-pathway: L-glutamate 5-semialdehyde from L-glutamate
Step 2 of 2: glutamate-5-semialdehyde dehydrogenase (EC 1.2.1.41); glutamate 5-kinase (EC 2.7.2.11). Genes: ALDH18A1 (A0A3Q7PS59)
  L-glutamate 5-semialdehyde + phosphate + NADP(+) = L-glutamyl 5-phosphate + NADPH + H(+) [RHEA:19541]
  L-glutamate + ATP = L-glutamyl 5-phosphate + ADP [RHEA:14877]

Sub-pathway: L-glutamate 5-semialdehyde from L-ornithine
Step 1 of 1: ornithine aminotransferase (EC 2.6.1.13). Genes: LOC112818410 (A0A3Q7NJX6)
  a 2-oxocarboxylate + L-ornithine = L-glutamate 5-semialdehyde + an L-alpha-amino acid [RHEA:13877]
Step 1 of 1: ornithine aminotransferase (EC 2.6.1.13). Genes: OAT (A0A3Q7Q0R5)
  a 2-oxocarboxylate + L-ornithine = L-glutamate 5-semialdehyde + an L-alpha-amino acid [RHEA:13877]
  L-ornithine + 2-oxoglutarate = L-glutamate 5-semialdehyde + L-glutamate [RHEA:25160]

Sub-pathway: L-proline from L-glutamate 5-semialdehyde
Step 1 of 1: pyrroline-5-carboxylate reductase (EC 1.5.1.2). Genes: PYCR1 (A0A3Q7N3N2), LOC112818935 (A0A3Q7NK22), PYCR3 (A0A3Q7NZB2)
  L-proline + NAD(+) = (S)-1-pyrroline-5-carboxylate + NADH + 2 H(+) [RHEA:14105]
  L-proline + NADP(+) = (S)-1-pyrroline-5-carboxylate + NADPH + 2 H(+) [RHEA:14109]
Step 1 of 1: pyrroline-5-carboxylate reductase (EC 1.5.1.2). Genes: PYCR1 (A0A3Q7NAL1)
  L-proline + NADP(+) = (S)-1-pyrroline-5-carboxylate + NADPH + 2 H(+) [RHEA:14109]
  L-proline + NAD(+) = (S)-1-pyrroline-5-carboxylate + NADH + 2 H(+) [RHEA:14105]
